Organism: Marinicauda algicola. Proteins placed by automatic annotation (unreviewed entries).

Sub-pathway: D-ribose 5-phosphate from beta-D-ribopyranose
Step 2 of 2: ribokinase (EC 2.7.1.15). Genes: rbsK (E5163_12545, A0A4S2GXH4)
  D-ribose + ATP = D-ribose 5-phosphate + ADP + H(+) [RHEA:13697]

Pathway: D-ribose degradation (carbohydrate metabolism) in Marinicauda algicola.
